Organism: Desulfamplus magnetovallimortis. Proteins placed by automatic annotation (unreviewed entries).

Member: D-alanine--D-alanine ligase (EC 6.3.2.4). Genes: ddl (MTBBW1_1060033, A0A1W1H5F6), ddl (MTBBW1_2320011, A0A1W1HDZ8)
  2 D-alanine + ATP = D-alanyl-D-alanine + ADP + phosphate + H(+) [RHEA:11224]
Member: UDP-N-acetylmuramate dehydrogenase (EC 1.3.1.98). Genes: murB (MTBBW1_2380008, A0A1W1HDW0)
  UDP-N-acetyl-alpha-D-muramate + NADP(+) = UDP-N-acetyl-3-O-(1-carboxyvinyl)-alpha-D-glucosamine + NADPH + H(+) [RHEA:12248]
Member: UDP-N-acetylmuramoyl-L-alanine--D-glutamate ligase (EC 6.3.2.9). Genes: murD (MTBBW1_2380014, A0A1W1HDZ3)
  UDP-N-acetyl-alpha-D-muramoyl-L-alanine + D-glutamate + ATP = UDP-N-acetyl-alpha-D-muramoyl-L-alanyl-D-glutamate + ADP + phosphate + H(+) [RHEA:16429]
Member: UDP-N-acetylglucosamine 1-carboxyvinyltransferase (EC 2.5.1.7). Genes: murA (MTBBW1_2280017, A0A1W1HDM0)
  phosphoenolpyruvate + UDP-N-acetyl-alpha-D-glucosamine = UDP-N-acetyl-3-O-(1-carboxyvinyl)-alpha-D-glucosamine + phosphate [RHEA:18681]
Member: UDP-N-acetylmuramate--L-alanine ligase (EC 6.3.2.8). Genes: murC (MTBBW1_2380009, A0A1W1HE82)
  UDP-N-acetyl-alpha-D-muramate + L-alanine + ATP = UDP-N-acetyl-alpha-D-muramoyl-L-alanine + ADP + phosphate + H(+) [RHEA:23372]
Member: UDP-N-acetylmuramoyl-L-alanyl-D-glutamate--2,6-diaminopimelate ligase (EC 6.3.2.13); UDP-N-acetylmuramoyl-tripeptide--D-alanyl-D-alanine ligase (EC 6.3.2.10). Genes: murE (MTBBW1_2380016, A0A1W1HE87)
  UDP-N-acetyl-alpha-D-muramoyl-L-alanyl-D-glutamate + meso-2,6-diaminopimelate + ATP = UDP-N-acetyl-alpha-D-muramoyl-L-alanyl-gamma-D-glutamyl-meso-2,6-diaminopimelate + ADP + phosphate + H(+) [RHEA:23676]
  D-alanyl-D-alanine + UDP-N-acetyl-alpha-D-muramoyl-L-alanyl-gamma-D-glutamyl-meso-2,6-diaminopimelate + ATP = UDP-N-acetyl-alpha-D-muramoyl-L-alanyl-gamma-D-glutamyl-meso-2,6-diaminopimeloyl-D-alanyl-D-alanine + ADP + phosphate + H(+) [RHEA:28374]
Member: peptidoglycan glycosyltransferase (EC 2.4.99.28). Genes: mrcB (MTBBW1_1150017, A0A1W1H5X6), mrdB (MTBBW1_1650008, A0A1W1H953), mrcA (MTBBW1_1670097, A0A1W1H9D8), mtgA (MTBBW1_2030005, A0A1W1HC03), MTBBW1_300046 (A0A1W1HFY9), pbpC (MTBBW1_350049, A0A1W1HGP3)
  [GlcNAc-(1->4)-Mur2Ac(oyl-L-Ala-gamma-D-Glu-L-Lys-D-Ala-D-Ala)](n)-di-trans,octa-cis-undecaprenyl diphosphate + beta-D-GlcNAc-(1->4)-Mur2Ac(oyl-L-Ala-gamma-D-Glu-L-Lys-D-Ala-D-Ala)-di-trans,octa-cis-undecaprenyl diphosphate = [GlcNAc-(1->4)-Mur2Ac(oyl-L-Ala-gamma-D-Glu-L-Lys-D-Ala-D-Ala)](n+1)-di-trans,octa-cis-undecaprenyl diphosphate + di-trans,octa-cis-undecaprenyl diphosphate + H(+) [RHEA:23708]
Member: phospho-N-acetylmuramoyl-pentapeptide-transferase (EC 2.7.8.13). Genes: mraY (MTBBW1_2380015, A0A1W1HDW6)
  UDP-N-acetyl-alpha-D-muramoyl-L-alanyl-gamma-D-glutamyl-meso-2,6-diaminopimeloyl-D-alanyl-D-alanine + di-trans,octa-cis-undecaprenyl phosphate = di-trans,octa-cis-undecaprenyl diphospho-N-acetyl-alpha-D-muramoyl-L-alanyl-D-glutamyl-meso-2,6-diaminopimeloyl-D-alanyl-D-alanine + UMP [RHEA:28386]
Member: undecaprenyldiphospho-muramoylpentapeptide beta-N-acetylglucosaminyltransferase (EC 2.4.1.227). Genes: murG (MTBBW1_2380010, A0A1W1HE24)
  di-trans,octa-cis-undecaprenyl diphospho-N-acetyl-alpha-D-muramoyl-L-alanyl-D-glutamyl-meso-2,6-diaminopimeloyl-D-alanyl-D-alanine + UDP-N-acetyl-alpha-D-glucosamine = di-trans,octa-cis-undecaprenyl diphospho-[N-acetyl-alpha-D-glucosaminyl-(1->4)]-N-acetyl-alpha-D-muramoyl-L-alanyl-D-glutamyl-meso-2,6-diaminopimeloyl-D-alanyl-D-alanine + UDP + H(+) [RHEA:31227]
Other members. Genes: murJ (MTBBW1_10055, A0A1W1H4L6), murJ (MTBBW1_120022, A0A1W1H5Z1), MTBBW1_830022 (A0A1W1HKG7)

Pathway: peptidoglycan biosynthesis (cell wall biogenesis) in Desulfamplus magnetovallimortis.
